Gluconeogenesis in Pseudoclavibacter caeni

Class: Carbohydrate biosynthesis. Proteins placed by automatic annotation (unreviewed entries).

Member: phosphoenolpyruvate carboxykinase (GTP) (EC 4.1.1.32). Genes: pckG (F8O02_08015, A0A7C8FT59)
  oxaloacetate + GTP = phosphoenolpyruvate + GDP + CO2 [RHEA:10388]
Member: fructose-bisphosphatase (EC 3.1.3.11). Genes: glpX (F8O02_06080, A0A7C8FSI6)
  beta-D-fructose 1,6-bisphosphate + H2O = beta-D-fructose 6-phosphate + phosphate [RHEA:11064]
Member: pyruvate, water dikinase (EC 2.7.9.2). Genes: ppsA (F8O02_04045, A0A7C8FQU5)
  pyruvate + ATP + H2O = phosphoenolpyruvate + AMP + phosphate + 2 H(+) [RHEA:11364]
Member: triose-phosphate isomerase (EC 5.3.1.1). Genes: tpiA (F8O02_03155, A0A7C8BP88)
  D-glyceraldehyde 3-phosphate = dihydroxyacetone phosphate [RHEA:18585]
Member: pyruvate carboxylase (EC 6.4.1.1). Genes: F8O02_03855 (A0A7C8BPF4)
  hydrogencarbonate + pyruvate + ATP = oxaloacetate + ADP + phosphate + H(+) [RHEA:20844]
